Protein translocation > chloroplast > thylakoid membrane SRP insertion system > SRP receptor protein (cpFtsY)
Erigeron canadensis, MapMan bin assignment (PLAZA 5.0)

Identifier: 23.1.7.4
Parent bin: Protein translocation > chloroplast > thylakoid membrane SRP insertion system

Genes assigned to this bin (1):
- ECA240G1317
